One subsystem of EMBL GEMs Flavobacterium caeni CGMCC 1 7031, a genome-scale metabolic model of Flavobacterium caeni CGMCC 1 7031: 3 reactions and 3 genes.
The model file names no subsystems; reactions are grouped by the subsystem or pathway that their identifiers have in BiGG, VMH, KEGG or MetaCyc, so a group may be only a fragment of its pathway.

1. Glycolate oxidase, EC 1.1.3.15
   Glycolate + O2 -> Glyoxylate + Hydrogen peroxide  (cytosol)
   Genes: WP_091139861.1

2. Glyoxylate oxidase
   Glyoxylate + H2O + NAD+ -> 2 H+ + NADH + Oxalate  (cytosol)
   Genes: WP_091140061.1

3. Glycine oxidase, EC 1.4.3.19, 1.4.3.3
   Glycine + H2O + O2 -> Glyoxylate + Hydrogen peroxide + Ammonium  (cytosol)
   Genes: WP_091142973.1

Subsystem: Glyoxylate and dicarboxylate metabolism